Pentose phosphate pathway in Adhaeribacter radiodurans

Class: Carbohydrate degradation. Proteins placed by automatic annotation (unreviewed entries).

Sub-pathway: D-glyceraldehyde 3-phosphate and beta-D-fructose 6-phosphate from D-ribose 5-phosphate and D-xylulose 5-phosphate (non-oxidative stage)
Step 2 of 3: transaldolase (EC 2.2.1.2). Genes: fsa (HUW48_13500, A0A7L7L8B7), tal (HUW48_16765, A0A7L7L9R5)
  D-sedoheptulose 7-phosphate + D-glyceraldehyde 3-phosphate = D-erythrose 4-phosphate + beta-D-fructose 6-phosphate [RHEA:17053]

Sub-pathway: D-ribulose 5-phosphate from D-glucose 6-phosphate (oxidative stage)
Step 1 of 3: glucose-6-phosphate dehydrogenase (NADP(+)) (EC 1.1.1.49); glucose-6-phosphate dehydrogenase [NAD(P)(+)] (EC 1.1.1.363). Genes: zwf (HUW48_16750, A0A7L7L9S7)
  D-glucose 6-phosphate + NADP(+) = 6-phospho-D-glucono-1,5-lactone + NADPH + H(+) [RHEA:15841]
Step 2 of 3: 6-phosphogluconolactonase (EC 3.1.1.31). Genes: pgl (HUW48_16745, A0A7L7LA13)
  6-phospho-D-glucono-1,5-lactone + H2O = 6-phospho-D-gluconate + H(+) [RHEA:12556]
Step 3 of 3: phosphogluconate dehydrogenase (NADP(+)-dependent, decarboxylating) (EC 1.1.1.44). Genes: gndA (HUW48_16755, A0A7L7LAZ7)
  6-phospho-D-gluconate + NADP(+) = D-ribulose 5-phosphate + CO2 + NADPH [RHEA:10116]
